Pyridoxine 5'-phosphate biosynthesis in Machaerirhynchus nigripectus

Class: Cofactor biosynthesis. Proteins placed by automatic annotation (unreviewed entries).

Sub-pathway: pyridoxine 5'-phosphate from D-erythrose 4-phosphate
Step 3 of 5: phosphoserine transaminase (EC 2.6.1.52). Genes: Psat1 (MACNIG_R01500, A0A7K6J058)
  O-phospho-L-serine + 2-oxoglutarate = 3-phosphooxypyruvate + L-glutamate [RHEA:14329]
